A KEGG organism pathway
Organism: Photorhabdus asymbiotica (Prokaryotes > Bacteria > Enterobacteria > Photorhabdus)
Genes are placed on KEGG's reference pathway by orthology. The organism may not use every step.

Genes
- wecA (PAU_04142): undecaprenyl-phosphate alpha-n-acetylglucosaminyltransferase [K02851; EC 2.7.8.33, 2.7.8.35]

Name of this pathway: O-Antigen repeat unit biosynthesis - Photorhabdus asymbiotica
KEGG pathway pay00542
Class: Metabolism > Glycan biosynthesis and metabolism
